Receptor: opcml
Organism: Danio rerio

Ligands in cell-cell communication lists:
1. opcml: listed by ConnectomeDB2025; inferred from the human pair; PMID 30956130, 9801370